Lysinibacillus sp. JK80

Carbohydrate-active enzymes of this genome, by CAZy family (locus or protein name [GenBank protein]).
Taxonomy ID: 2749809
Lineage: cellular organisms; Bacteria; Bacillati; Bacillota; Bacilli; Caryophanales; Bacillaceae; Lysinibacillus; unclassified Lysinibacillus
Glycoside Hydrolases (GH) in 14 proteins; GlycosylTransferases (GT) in 25 proteins; Carbohydrate Esterases (CE) in 8 proteins; Carbohydrate-Binding Modules (CBM) in 11 proteins

GH3
  HXV90_06100 (NagZ) [WBF55452.1]
GH13
  HXV90_11840 [WBF56511.1]
GH18
  HXV90_17865 [WBF58641.1]
GH23
  HXV90_11750 [WBF56494.1]
GH25
  HXV90_15240 [WBF58623.1]
GH73
  HXV90_12245 [WBF56588.1]
  HXV90_12195 [WBF56579.1]
GH73+CBM50
  HXV90_06980 [WBF55612.1]
GH126
  HXV90_00430 [WBF54443.1]
GH170
  HXV90_15525 [WBF57162.1]
GHnc
  HXV90_21280 [WBF58144.1]
  HXV90_01920 [WBF54702.1]
GT2
  HXV90_14595 [WBF57019.1]
  HXV90_09870 [WBF56140.1]
  HXV90_00445 [WBF54446.1]
  HXV90_01620 [WBF54644.1]
  HXV90_18930 [WBF57746.1]
  HXV90_13170 [WBF56764.1]
  HXV90_17875 [WBF57559.1]
  HXV90_17895 [WBF57562.1]
  HXV90_04000 [WBF55072.1]
GT4
  HXV90_09880 [WBF56142.1]
  HXV90_18005 [WBF57582.1]
  HXV90_01625 [WBF54645.1]
  HXV90_08270 (BshA) [WBF55854.1]
  HXV90_09885 [WBF56143.1]
GT26
  HXV90_12250 [WBF58608.1]
GT28
  HXV90_04545 [WBF55172.1]
GT51
  HXV90_17590 [WBF57504.1]
  HXV90_07870 [WBF55777.1]
  HXV90_12655 [WBF56668.1]
  HXV90_16715 [WBF57383.1]
GT119
  HXV90_10855 (FtsW) [WBF56326.1]
  HXV90_11065 [WBF56367.1]
  HXV90_12815 [WBF56698.1]
  HXV90_20580 [WBF58015.1]
GTnc
  HXV90_13195 [WBF56769.1]
CE4
  HXV90_00070 [WBF54376.1]
  HXV90_02660 [WBF54838.1]
  HXV90_21310 [WBF58150.1]
  HXV90_13305 [WBF56788.1]
  HXV90_19530 [WBF57839.1]
  HXV90_04605 [WBF55184.1]
  HXV90_17880 [WBF58642.1]
CE9
  HXV90_06705 (NagA) [WBF55560.1]
CBM50
  HXV90_08510 [WBF55899.1]
  HXV90_22870 [WBF58434.1]
  HXV90_19715 [WBF57873.1]
  HXV90_15725 [WBF57199.1]
  HXV90_13505 [WBF56825.1]
  HXV90_08095 [WBF55821.1]
CBM50+CBM50
  HXV90_22625 [WBF58389.1]
  HXV90_12160 [WBF56573.1]
CBM50+CBM50+CBM50+GH18
  HXV90_16305 [WBF57305.1]
CBM50+CBM50+GH18
  HXV90_20285 [WBF58674.1]